ERF38 targets
Arabidopsis thaliana, PlantRegMap

Transcription factor gene: AT2G35700
Family: ERF
Product: ERF family protein 38
Method: promoter scan with the factor's binding motif, no further support

Genes with the motif in their promoter (709):
AT2G14700, AT3G09890, emb1513, AT1G67300, AT5G04050, AT1G29720, AT3G25060, AT1G01471, AT2G15830, AGL52, AT4G20030, CXE13, AT2G41980, SDH1-1, AT2G41790, AT5G42320, AT4G09810, PBC2, AT1G70581, AT4G02750, AT1G19485, CYP86A4, AT2G44640, AT1G06148, RAB1C,
AT2G42920, SPR1, AT4G25710, AT1G48210, AT5G22730, AT3G26115, AT2G37240, AT2G32179, AT5G54700, HFR1, SAG20, AT1G77340, AT5G23411, GC5, BTI3, PMT6, CIPK7, RKP, AT1G52110, FIO1, PAB4, AT1G07025, AT5G51740, AT4G28405, AT5G26260,
AT1G55365, AT1G77122, AT1G28307, WRKY75, AT1G32290, AT1G45015, AT1G47900, HAP6, MAPKKK15, AT1G02710, AT5G26731, CYP89A6, AT1G66790, AT1G27090, RECQ4A, ENODL19, AT1G80720, AT5G06490, AT2G04865, AT1G34300, AT5G15581, AT5G53070, AT5G48200, AT2G04340, AT1G20110,
AT3G21900, AT5G19025, AT3G42150, AT4G10596, NF-YC7, P5CS1, AT5G54000, AT5G10890, PUX3, AT5G61997, AT1G71430, LBD11, AT1G51540, AT1G24735, AT2G47115, AT4G21820, AT5G65205, AT3G24200, AT1G01448, AT5G01010, AT1G80470, AT4G17420, AT3G26920, AT5G62370, AT2G31725,
AT1G26660, WPP1, AT2G16020, AT3G04600, AT2G47610, WAKL5, AT4G38552, AT3G16580, MIR406, AT3G50674, AT4G14820, AT1G77880, ATCG00960, PAP21, AT1G75810, AT2G42650, DRP3B, NAC13, AT2G20780, AXS2, ENODL1, AT1G77540, AT4G19985, ENODL16, AT2G37680,
AT4G18460, AT5G45200, AT4G26120, DES1, BARD1, G6PD5, AT4G29415, PLP3a, ALMT9, AT2G28050, AT1G29530, AT3G02710, SUC6, AT5G04710, SELT, AT5G64230, ATK1, PLL1, AT4G12735, AT2G29679, AT3G01142, SPL10, AT2G07363, DER2.1, AT4G27560,
AT1G76728, AT5G62950, AT5G27730, ARGAH2, AT4G16900, AT2G15450, AT5G11230, AT2G05812, AT5G06980, LYK4, UCNL, AT1G11785, GUS2, AT3G01850, RPL23AA, AT3G05570, F2KP, AT2G14692, MIR404, AT5G05710, AT5G36900, GLN1.3, AT3G13277, U6-29, AT5G65610,
AT5G07650, AT4G12510, AT1G05562, NAC067, AT3G26930, AT1G15530, AT5G55210, AT1G60525, AT5G66755, MTR4, AT4G14805, AT1G51580, HY5, AT5G36690, AT5G06330, NAC004, AT1G33840, AT1G80060, AT3G09750, AT3G43583, AT1G23950, AT1G43580, AT1G63280, AT4G30662, ASN1,
cPT4, AT4G14530, AT2G39240, AT5G27390, AT5G27400, AT4G18465, AT5G55580, AT2G39415, AT2G44660, AT3G01620, AT3G51500, PUM13, PIA1, AT3G49645, AT1G11125, LSF1, FLN1, AT1G07119, AT3G49796, ATZW10, AT5G63370, AT1G48580, AT4G10845, RBL6, AT5G03400,
AT4G19380, AT4G10630, AT2G35970, ERH3, AT2G23348, MEF8, PUM14, AT2G15110, AT1G25300, AT3G15780, AT4G18520, AT4G21300, GRP23, CDC48C, AT5G47590, AT1G65080, DIC3, AT1G19290, AT1G23560, AT3G50140, AT1G34220, AT3G07790, AT4G22760, RPA1A, AT1G20490,
AT3G04040, AT1G07820, AT5G43245, AT5G41450, AT2G29654, AT3G44400, MTP11, MIR420, AT5G15220, AT5G09210, GOA, AT1G73170, AT3G30200, APRR4, AT2G10608, AT3G13030, STN8, AT1G19460, ATMRK1, MEE50, AUG2, AT5G50780, FDM3, OEP7, GlcNAc1pUT2,
AT2G24780, bZIP5, AT4G19270, AER, AT1G19960, AT1G26921, AT1G49250, ATCG01170, AT2G40400, ADS2, EXP3, PRD1, AT5G50120, AT2G13960, PRT1, AT4G17100, CESA1, ETP1, AT4G17910, AT4G31875, AT2G23840, RS31, CAC1, AT2G36895, AT5G43680,
AT5G38990, AT4G30780, AT5G39410, AT2G37110, AT4G11800, AT4G14170, AT2G28920, AT1G29355, AT4G01590, AT1G43820, AT1G73875, WDR55, AT3G61870, AT1G59885, AT2G13440, AT1G77350, AT3G28430, NF-YC6, TOE2, FRS1, AT1G32530, MIR849, AT3G59640, AT4G29850, AT1G73550,
AT3G21295, AT1G23300, AT4G37170, AT2G42230, AT1G71490, LEA14, PGSIP2, AT5G18740, GDI1, AT1G18680, AT5G65615, AT1G51823, EULS3, AT3G08820, AT1G54930, AT3G61200, UDG4, NDP1, AT4G14840, AT5G27950, eIFiso4G2, AT5G41270, AT5G63380, BGLU1, AT2G44700,
AT5G05420, AT1G70450, ABCG31, LRX3, AT5G09540, AT1G47915, MTO3, NDF5, AT2G29830, VIM1, AT2G06000, AT5G24990, AT1G27400, AT5G65120, AT4G00160, XIB, AT2G31920, AT5G63480, AT4G14270, AT1G69430, AT3G45443, AT1G72130, AT2G48121, AT1G27480, AT1G53080,
AT1G36150, PRMT10, AT3G47341, AT3G13275, AT4G23500, MEE12, TOC64-V, AT4G05490, AT5G17000, AT5G41265, CYP705A18, AT5G03100, AT2G16019, CRT1, AT2G20784, AT4G28180, AT3G22180, AT3G60410, AT5G27410, AT1G48950, MIR156h, CYP96A5, AT2G17020, AT4G39550, AT4G19400,
MSL6, LOI1, AT5G18360, AT4G38225, AT5G18790, AT1G12180, AT4G29410, AT4G31290, FOP1, AT4G01200, AT3G54085, SPHK2, AT3G13800, AT1G18415, AT5G04047, AT5G67245, NRPA1, AT5G17270, AT2G15470, ELC, AT1G21327, SLK1, ADT1, GA3OX4, MES3,
AT4G36600, AT2G40450, AT2G43300, AT4G22510, NUDX19, AT2G31585, AT5G51500, AT3G11280, AT1G22200, ATX1, AT1G71290, AT1G31760, AT4G10800, AT4G25550, AT4G04790, AT5G65575, AT3G17710, AT1G71420, AT3G50190, AT1G55380, ADK1, AT5G15040, AT5G28262, AT2G44090, PFC1,
AT2G16660, AT1G07170, AT1G34020, AT5G40310, TET2, CEL5, AT3G19940, AT3G02630, FLA16, FLA18, AT1G56130, AT1G51820, AT5G28442, AT3G02590, SDN2, AT1G14680, AT3G01325, GSTF10, SWAP70, ATPUP13, AT5G18800, AT3G30456, NAC082, AT3G46070, AT4G26555,
AT5G26050, TMT3, AT2G06960, AT1G47340, ty2, NRAMP2, AT4G20220, AT5G12270, AT3G51270, NPSN13, CYP97A3, AT1G37162, AT1G36078, ckl4, AT3G07350, AT4G39600, AT3G61100, AT2G40770, AT1G51370, AT4G01023, AT5G51620, LEA4-5, AT5G20740, AT5G23535, AT2G02061,
RS27A, AGO5, GDPD5, COQ3, AT4G22350, AT1G12760, AT5G64450, AT3G26147, RAP2.6, AT1G31790, AT5G01750, AT4G16915, AT1G12230, AT5G43410, AT3G01630, YLS8, MMH-1, AT2G42450, AT5G25550, AT4G11845, AT4G35295, NHL22, PDE320, AT3G29796, EMB93,
AT1G78840, TBL1, AT2G42240, AT4G07786, AT1G20967, MAP1D, AT1G62422, AT4G10060, AT5G35960, EMB2421, NIC2, AT5G65609, AT3G04270, AT4G25719, AT4G11870, AT3G50685, AT1G71940, AT3G03230, AT2G36580, AT2G28600, AT5G66540, AT4G22360, AT1G27880, TSC10B, APTX,
AT1G53780, AT1G06640, IPT6, AT5G50020, AT1G77750, CPK34, ABCE1, AT2G44770, AT3G24506, AT5G35890, AT1G05030, FRI, ABCI17, AT2G31580, AT5G36780, AT2G17030, AT5G61490, ICK5, AT5G18330, AT2G17970, AT1G11100, AGL30, AT3G17430, AT4G19130, SMO1-2,
AT1G65070, AT5G15280, AT2G40095, EXO84B, AT1G07830, MES4, AT5G44900, PAB6, RRP4, AT2G12190, TIC55-II, TTN5, OPR1, AT1G48230, AT5G28750, AT5G04600, ATMG00120, NUDX1, AT5G04350, AT5G62330, MED10A, PHR1, LSMT-L, AT4G18530, AT4G17718,
AT5G60030, AT1G01870, GH9B18, AT2G15460, COX17, RPL16B, PRA1.E, AAP8, AT1G66020, ARFC1, AT2G40020, AT1G17330, AT3G07200, AT2G41190, RLP16, AT5G65860, CLE16, AT1G48750, OTP51, AT3G56670, AT2G41231, AT5G51130, AT3G17720, AT3G27110, AT5G39370,
AT2G17930, AT2G26135, AT3G01450, AT1G21320, AT4G25386, AT1G06960, AT1G32225, NFS1, AGO3, AT1G48200, AT2G04090, AT4G19980, AT1G72120, AT5G55508, CINV1, AT5G54531, AT5G01910, AT1G29540, AT3G23660, GS1, AT3G28480, AT1G07160, BSK9, AT5G52380, AGP17,
HEMC, PPR40, ABCB9, AT4G17540, AT1G18440, AT5G40540, AT2G47530, AT1G53785, AT4G05460, SCAMP2, AT3G61105, MEI1, AT1G02405, AT5G59670, ARP6, AT3G27025, AT2G47830, ATS, AT5G42635, AT3G18230, NP2, AT3G51265, AT1G51310, LTI30, MYB3R-5,
EDA11, HEB1, NF-YB3, AT4G36580, CPK15, AT3G22940, AT3G50250, AT1G36070, PP2-A15, AT5G37310, AT1G02410, AT3G20710, AT1G11640, AT2G45290, AT2G39975, AT3G49990, AT4G20210, AT4G01593, RLP38, AT2G37690, AT5G03350, AT4G01640, AT2G29620, RH1, AT2G38690,
AT1G11710, AT1G76630, AT5G40620, RMA3, AT5G19050, AT3G52680, CYP71B10, AT3G01705, AT1G34110
